# Monobactam biosynthesis - Mycolicibacillus koreensis
KEGG pathway mkr00261
Organism: Mycolicibacillus koreensis (Prokaryotes > Bacteria > Actinomycetota > Mycolicibacillus)
The steps and any description are KEGG's general ones. This genome's genes are matched to them by orthology.
Class: Metabolism > Biosynthesis of other secondary metabolites

Reactions:
L-4-Hydroxyphenylglycine + L-Arginine + L-Serine => Nocardicin G. 5 ATP + 3 L-4-Hydroxyphenylglycine + L-Arginine + L-Serine + H2O <=> 5 AMP + 5 Diphosphate + Nocardicin G + L-4-Hydroxyphenylglycyl-L-arginine (R10880). Catalysed by MbtH protein: MKOR_03810.
L-Aspartate => 4-Phospho-L-aspartate. ATP + L-Aspartate <=> ADP + 4-Phospho-L-aspartate (R00480, EC 2.7.2.4). Catalysed by aspartate kinase: ask (MKOR_31960).
Sulfate => Adenylyl sulfate. ATP + Sulfate <=> Diphosphate + Adenylyl sulfate (R00529, EC 2.7.7.4). Catalysed by bifunctional enzyme CysN/CysC: cysNC (MKOR_01300); sulfate adenylyltransferase subunit 2: cysD (MKOR_01290).
Pyruvate + L-Aspartate 4-semialdehyde => (2S,4S)-4-Hydroxy-2,3,4,5-tetrahydrodipicolinate. L-Aspartate 4-semialdehyde + Pyruvate <=> (2S,4S)-4-Hydroxy-2,3,4,5-tetrahydrodipicolinate + H2O (R10147, EC 4.3.3.7). Catalysed by 4-hydroxy-tetrahydrodipicolinate synthase: MKOR_11200, dapA (MKOR_15700).
(2S,4S)-4-Hydroxy-2,3,4,5-tetrahydrodipicolinate => 2,3,4,5-Tetrahydrodipicolinate. 2,3,4,5-Tetrahydrodipicolinate + NAD+ + H2O <=> (2S,4S)-4-Hydroxy-2,3,4,5-tetrahydrodipicolinate + NADH + H+ (R04198, EC 1.17.1.8). Catalysed by 4-hydroxy-tetrahydrodipicolinate reductase: dapB_2 (MKOR_15810).
(2S,4S)-4-Hydroxy-2,3,4,5-tetrahydrodipicolinate => 2,3,4,5-Tetrahydrodipicolinate. 2,3,4,5-Tetrahydrodipicolinate + NADP+ + H2O <=> (2S,4S)-4-Hydroxy-2,3,4,5-tetrahydrodipicolinate + NADPH + H+ (R04199, EC 1.17.1.8). Catalysed by 4-hydroxy-tetrahydrodipicolinate reductase: dapB_2.

Other genes on the map:
asd (MKOR_31950): aspartate-semialdehyde dehydrogenase [K00133; EC 1.2.1.11]
